# acrofrontofacionasal dysostosis 3

Organism: Mus musculus
Source: Rat Genome Database disease ontology annotations
Evidence codes: ISO sequence orthology

An acrofrontofacionasal dysostosis that is characterized by multiple congenital anomalies and severely impaired psychomotor development and that has material basis in mutation in the NBAS gene on chromosome 2p24.

Genes annotated directly (1):
- Nbas (neuroblastoma amplified sequence): ISO from ClinVar; ISO from OMIM

Identifier: DOID:0051104
Synonyms: AFFND3
Parent terms: is a acrofrontofacionasal dysostosis
